Coenzyme A biosynthesis in Albidovulum aquaemixtae

Class: Cofactor biosynthesis. Proteins placed by automatic annotation (unreviewed entries).

Sub-pathway: CoA from (R)-pantothenate
Step 1 of 5: pantothenate kinase (EC 2.7.1.33). Genes: coaX (DEA8626_00865, A0A2R8B430)
  (R)-pantothenate + ATP = (R)-4'-phosphopantothenate + ADP + H(+) [RHEA:16373]
Step 3 of 5: phosphopantothenoylcysteine decarboxylase (EC 4.1.1.36); phosphopantothenate--cysteine ligase (CTP) (EC 6.3.2.5). Genes: coaBC (DEA8626_00423, A0A2R8B2Q4)
  N-[(R)-4-phosphopantothenoyl]-L-cysteine + H(+) = (R)-4'-phosphopantetheine + CO2 [RHEA:16793]
  (R)-4'-phosphopantothenate + L-cysteine + CTP = N-[(R)-4-phosphopantothenoyl]-L-cysteine + CMP + diphosphate + H(+) [RHEA:19397]
Step 4 of 5: pantetheine-phosphate adenylyltransferase (EC 2.7.7.3). Genes: coaD (DEA8626_01205, A0A2R8B553)
  (R)-4'-phosphopantetheine + ATP + H(+) = 3'-dephospho-CoA + diphosphate [RHEA:19801]
Step 5 of 5: dephospho-CoA kinase (EC 2.7.1.24). Genes: coaE (DEA8626_02607, A0A2R8BJK0)
  3'-dephospho-CoA + ATP = ADP + CoA + H(+) [RHEA:18245]
